Pyruvate metabolism - Falco rusticolus (gyrfalcon)
KEGG pathway frs00620
Organism: Falco rusticolus (gyrfalcon) (Eukaryotes > Animals > Birds > Falconiformes)
The steps and any description are KEGG's general ones. This genome's genes are matched to them by orthology.
Only part of this genome's gene assignments is listed here.
Class: Metabolism > Carbohydrate metabolism

Reactions:
Pyruvate + Thiamin diphosphate => 2-(alpha-Hydroxyethyl)thiamine diphosphate. Pyruvate + Thiamin diphosphate <=> 2-(alpha-Hydroxyethyl)thiamine diphosphate + CO2 (R00014, EC 1.2.4.1). Catalysed by pyruvate dehydrogenase E1 component subunit beta: PDHB (119146458).
2-(alpha-Hydroxyethyl)thiamine diphosphate + Enzyme N6-(lipoyl)lysine <=> [Dihydrolipoyllysine-residue acetyltransferase] S-acetyldihydrolipoyllysine + Thiamin diphosphate (R03270, EC 1.2.4.1). Catalysed by pyruvate dehydrogenase E1 component subunit beta: PDHB.
[Dihydrolipoyllysine-residue acetyltransferase] S-acetyldihydrolipoyllysine <=> Acetyl-CoA + Enzyme N6-(dihydrolipoyl)lysine. Acetyl-CoA + Enzyme N6-(dihydrolipoyl)lysine <=> CoA + [Dihydrolipoyllysine-residue acetyltransferase] S-acetyldihydrolipoyllysine (R02569, EC 2.3.1.12). Catalysed by pyruvate dehydrogenase E2 component (dihydrolipoyllysine-residue acetyltransferase): DLAT (119158323).
Enzyme N6-(dihydrolipoyl)lysine <=> Enzyme N6-(lipoyl)lysine. Enzyme N6-(dihydrolipoyl)lysine + NAD+ <=> Enzyme N6-(lipoyl)lysine + NADH + H+ (R07618, EC 1.8.1.4). Catalysed by dihydrolipoyl dehydrogenase: DLD (119149375).
Oxaloacetate <=> (S)-Malate. (S)-Malate + NAD+ <=> Oxaloacetate + NADH + H+ (R00342, EC 1.1.1.37). Catalysed by malate dehydrogenase: MDH1 (119149898); malate dehydrogenase: MDH2 (119142260).
Phosphoenolpyruvate => Pyruvate. ATP + Pyruvate <=> ADP + Phosphoenolpyruvate (R00200, EC 2.7.1.40). Catalysed by pyruvate kinase: PKM (119151185).
Acetyl phosphate => Acetate. Acetyl phosphate + H2O <=> Acetate + Orthophosphate (R00317, EC 3.6.1.7). Catalysed by acylphosphatase: ACYP1 (119151671).
Acetyl-CoA => Acetate. Acetyl-CoA + H2O <=> CoA + Acetate (R00227, EC 3.1.2.1). Catalysed by acetyl-CoA hydrolase: ACOT12 (119141819).
Acetate <=> Acetyl adenylate. ATP + Acetate <=> Diphosphate + Acetyl adenylate (R00316, EC 6.2.1.1). Catalysed by acetyl-CoA synthetase: ACSS2 (119155021), ACSS1 (119155952).
Acetyl adenylate <=> Acetyl-CoA. Acetyl adenylate + CoA <=> AMP + Acetyl-CoA (R00236, EC 6.2.1.1). Catalysed by acetyl-CoA synthetase: ACSS2, ACSS1.
Acetyl-CoA => Malonyl-CoA. ATP + Acetyl-CoA + HCO3- <=> ADP + Orthophosphate + Malonyl-CoA (R00742, EC 6.4.1.2). Catalysed by acetyl-CoA carboxylase / biotin carboxylase 2: ACACB (119142550); acetyl-CoA carboxylase / biotin carboxylase 1: ACACA (119140037).
Phosphoenolpyruvate => Pyruvate. Nucleoside triphosphate + Pyruvate <=> NDP + Phosphoenolpyruvate (R02320, EC 2.7.1.40). Catalysed by pyruvate kinase: PKM.
Oxaloacetate <=> Phosphoenolpyruvate. GTP + Oxaloacetate <=> GDP + Phosphoenolpyruvate + CO2 (R00431, EC 4.1.1.32). Catalysed by phosphoenolpyruvate carboxykinase (GTP): PCK1 (119154888).
Oxaloacetate <=> Phosphoenolpyruvate. ITP + Oxaloacetate <=> IDP + Phosphoenolpyruvate + CO2 (R00726, EC 4.1.1.32). Catalysed by phosphoenolpyruvate carboxykinase (GTP): PCK1.
(S)-Malate <=> Fumarate. (S)-Malate <=> Fumarate + H2O (R01082, EC 4.2.1.2). Catalysed by fumarate hydratase, class II: FH (119144715).
(S)-Lactate <=> Pyruvate. (S)-Lactate + NAD+ <=> Pyruvate + NADH + H+ (R00703, EC 1.1.1.27). Catalysed by L-lactate dehydrogenase: LDHB (119148229), 119154635.
Ethanol <=> Acetaldehyde. Ethanol + NADP+ <=> Acetaldehyde + NADPH + H+ (R00746, EC 1.1.1.2). Catalysed by alcohol dehydrogenase (NADP+): AKR1A1 (119155381).
Acetaldehyde <=> Acetate. Acetaldehyde + NAD+ + H2O <=> Acetate + NADH + H+ (R00710, EC 1.2.1.3). Catalysed by aldehyde dehydrogenase family 9 member A1: ALDH9A1 (119155561); aldehyde dehydrogenase family 7 member A1: ALDH7A1 (119141244).
Ethanol <=> Acetaldehyde. Ethanol + NAD+ <=> Acetaldehyde + NADH + H+ (R00754, EC 1.1.1.1). Catalysed by S-(hydroxymethyl)glutathione dehydrogenase / alcohol dehydrogenase: 119144446.
(R)-S-Lactoylglutathione => (R)-Lactate. (R)-S-Lactoylglutathione + H2O <=> Glutathione + (R)-Lactate (R01736, EC 3.1.2.6). Catalysed by hydroxyacylglutathione hydrolase: HAGH (119146292).
(R)-Lactaldehyde <=> Methylglyoxal. (R)-Lactaldehyde + NAD+ <=> Methylglyoxal + NADH + H+ (R02527, EC 1.1.1.79). Catalysed by glyoxylate/hydroxypyruvate reductase: GRHPR (119141484).
(R)-S-Lactoylglutathione <=> Methylglyoxal. (R)-S-Lactoylglutathione <=> Glutathione + Methylglyoxal (R02530, EC 4.4.1.5). Catalysed by lactoylglutathione lyase: GLO1 (119155947).
